Mismatch repair - Sphingomonas daechungensis
KEGG pathway sdh03430
Organism: Sphingomonas daechungensis (Prokaryotes > Bacteria > Alphaproteobacteria > Sphingomonas)
Genes are placed on KEGG's reference pathway by orthology. The organism may not use every step.
Only part of this genome's gene assignments is listed here.
Class: Genetic Information Processing > Replication and repair

Genes
ligA (H9L15_04070): NAD-dependent DNA ligase LigA [K01972; EC 6.5.1.2]
H9L15_05935: DNA polymerase III subunit beta [K02338; EC 2.7.7.7]
H9L15_09635: DNA polymerase III subunit chi [K02339; EC 2.7.7.7]
H9L15_06315: hypothetical protein [K02340; EC 2.7.7.7]
dnaQ (H9L15_06245): DNA polymerase III subunit epsilon [K02342; EC 2.7.7.7]
ssb (H9L15_05995): single-strand DNA-binding protein [K03111]
H9L15_01430: exodeoxyribonuclease VII small subunit [K03602; EC 3.1.11.6]
H9L15_14805: ATP-dependent helicase [K03657; EC 5.6.2.4]
